Spermidine biosynthesis in Denitromonas halophila

Class: Amine and polyamine biosynthesis. Proteins placed by automatic annotation (unreviewed entries).

Sub-pathway: spermidine from putrescine
Step 1 of 1: spermidine synthase (EC 2.5.1.16). Genes: speE (FHP91_04650, A0A557R1C0)
  S-adenosyl 3-(methylsulfanyl)propylamine + putrescine = S-methyl-5'-thioadenosine + spermidine + H(+) [RHEA:12721]
